Urea degradation in Sporisorium graminicola

Class: Nitrogen metabolism. Proteins placed by automatic annotation (unreviewed entries).

Other members. Genes: EX895_003527 (A0A4U7KSW5)
